evm.TU.supercontig_188.14 targets (part 5 of 5)
Carica papaya, PlantRegMap

Method: promoter scan with the factor's binding motif, no further support

Genes with the motif in their promoter, continued:
evm.TU.supercontig_114.40, evm.TU.supercontig_111.19, evm.TU.supercontig_5.184, evm.TU.supercontig_26.308, evm.TU.supercontig_65.143, evm.TU.supercontig_50.26, evm.TU.supercontig_808.2, evm.TU.supercontig_113.46, evm.TU.supercontig_82.31, evm.TU.supercontig_331.6, evm.TU.supercontig_6.349, evm.TU.supercontig_179.18, evm.TU.supercontig_846.2, evm.TU.supercontig_65.4, evm.TU.supercontig_5.171, evm.TU.contig_35924, evm.TU.supercontig_9.317, evm.TU.supercontig_5.23, evm.TU.supercontig_3102.2, evm.TU.supercontig_106.113, evm.TU.supercontig_199.10, evm.TU.contig_45560, evm.TU.supercontig_3.37, evm.TU.supercontig_3.143, evm.TU.supercontig_205.1,
evm.TU.supercontig_21.159, evm.TU.supercontig_69.37, evm.TU.supercontig_12.182, evm.TU.supercontig_175.24, evm.TU.supercontig_29.25, evm.TU.supercontig_146.4, evm.TU.supercontig_45.29, evm.TU.supercontig_1440.1, evm.TU.supercontig_32.16, evm.TU.supercontig_122.14, evm.TU.supercontig_2.121, evm.TU.contig_31192, evm.TU.supercontig_106.108, evm.TU.supercontig_123.39, evm.TU.contig_36937, evm.TU.supercontig_138.3, evm.TU.supercontig_126.17, evm.TU.supercontig_71.54, evm.TU.supercontig_132.30, evm.TU.supercontig_52.26, evm.TU.supercontig_161.42, evm.TU.supercontig_7.160, evm.TU.supercontig_113.43, evm.TU.supercontig_11.68, evm.TU.supercontig_65.130,
evm.TU.supercontig_188.22, evm.TU.supercontig_10.111, evm.TU.supercontig_2.27, evm.TU.supercontig_30.65, evm.TU.supercontig_1.184, evm.TU.contig_42133, evm.TU.supercontig_112.97, evm.TU.contig_34152, evm.TU.supercontig_159.3, evm.TU.supercontig_6.155, evm.TU.supercontig_95.78, evm.TU.supercontig_222.24, evm.TU.supercontig_29.104, evm.TU.supercontig_138.49, evm.TU.supercontig_34.124, evm.TU.supercontig_27.90, evm.TU.supercontig_273.7, evm.TU.supercontig_28.47, evm.TU.supercontig_104.112, evm.TU.supercontig_441.4, evm.TU.supercontig_32.134, gevm.TU.contig_28877.1, evm.TU.supercontig_5.40, evm.TU.supercontig_62.58, evm.TU.supercontig_92.73,
evm.TU.supercontig_21.187, evm.TU.supercontig_59.123, evm.TU.supercontig_75.67, evm.TU.supercontig_112.87, evm.TU.supercontig_145.10, evm.TU.supercontig_99.63, evm.TU.supercontig_3240.1, evm.TU.contig_30987, evm.TU.supercontig_81.11, evm.TU.supercontig_19.19, evm.TU.supercontig_200.35, evm.TU.supercontig_108.13, evm.TU.supercontig_12.294, evm.TU.supercontig_99.3, evm.TU.supercontig_29.77, evm.TU.supercontig_65.61, gevm.TU.contig_34091.2, evm.TU.supercontig_622.2, evm.TU.supercontig_37.181, evm.TU.supercontig_70.78, evm.TU.supercontig_10.225, evm.TU.contig_45793, evm.TU.supercontig_128.67, evm.TU.supercontig_103.49, evm.TU.supercontig_386.2,
evm.TU.supercontig_2681.1, evm.TU.supercontig_264.14, evm.TU.supercontig_197.21, evm.TU.supercontig_50.172, evm.TU.contig_33100, evm.TU.supercontig_15.126, evm.TU.contig_47483, evm.TU.supercontig_101.8, evm.TU.supercontig_59.100, evm.TU.supercontig_36.128, evm.TU.supercontig_1.132, evm.TU.supercontig_2.128, evm.TU.supercontig_47.29, evm.TU.supercontig_134.11, evm.TU.contig_33684, evm.TU.supercontig_631.6, evm.TU.contig_43917, evm.TU.supercontig_1.110, evm.TU.supercontig_27.7, evm.TU.supercontig_70.17, evm.TU.supercontig_119.78, evm.TU.supercontig_31.3, evm.TU.supercontig_91.45, gevm.TU.contig_32484.2, evm.TU.supercontig_89.70,
evm.TU.supercontig_836.3, evm.TU.supercontig_543.2, evm.TU.contig_35723, evm.TU.supercontig_12.221, evm.TU.supercontig_5.6, evm.TU.supercontig_79.63, evm.TU.supercontig_37.21, evm.TU.supercontig_27.192, evm.TU.supercontig_1007.2, evm.TU.supercontig_107.31, evm.TU.supercontig_756.4, evm.TU.supercontig_110.47, evm.TU.supercontig_93.13, evm.TU.supercontig_70.13, evm.TU.supercontig_69.12, evm.TU.supercontig_43.22, evm.TU.supercontig_96.64, evm.TU.supercontig_175.10, evm.TU.supercontig_185.8, evm.TU.supercontig_829.3, evm.TU.supercontig_64.145, evm.TU.supercontig_13.267, evm.TU.supercontig_34.22, evm.TU.supercontig_289.4, evm.TU.supercontig_93.23,
evm.TU.supercontig_247.5, evm.TU.supercontig_252.19, evm.TU.supercontig_14.157, evm.TU.supercontig_257.2, evm.TU.supercontig_6.407, evm.TU.supercontig_9.333, evm.TU.supercontig_75.125, evm.TU.supercontig_1096.2, evm.TU.supercontig_285.9, evm.TU.supercontig_70.118, evm.TU.supercontig_34.90, evm.TU.supercontig_1125.1, evm.TU.contig_39355, evm.TU.supercontig_85.48, evm.TU.contig_38999, evm.TU.supercontig_17.39, evm.TU.supercontig_53.72, evm.TU.supercontig_110.45, evm.TU.supercontig_152.41, evm.TU.supercontig_197.24, evm.TU.supercontig_5.88, evm.TU.supercontig_102.25, evm.TU.supercontig_1.411, evm.TU.supercontig_3.323, evm.TU.supercontig_1.253,
evm.TU.supercontig_77.12, evm.TU.supercontig_54.14, evm.TU.supercontig_23.170, evm.TU.supercontig_75.17, evm.TU.supercontig_55.160, evm.TU.supercontig_106.105, evm.TU.supercontig_3.411, evm.TU.supercontig_34.55, evm.TU.supercontig_42.152, evm.TU.supercontig_42.5, evm.TU.supercontig_21.146, evm.TU.supercontig_13.70, evm.TU.supercontig_39.43, evm.TU.supercontig_42.99, evm.TU.supercontig_47.4, evm.TU.supercontig_116.4, evm.TU.supercontig_3079.1, evm.TU.supercontig_366.1, evm.TU.supercontig_115.13, evm.TU.supercontig_98.64, evm.TU.supercontig_148.14, evm.TU.supercontig_122.31, evm.TU.supercontig_137.19, evm.TU.contig_41325, evm.TU.supercontig_12.94,
evm.TU.supercontig_180.14, evm.TU.supercontig_33.132, evm.TU.supercontig_80.106, evm.TU.supercontig_21.197, evm.TU.supercontig_48.199, evm.TU.supercontig_2.386, evm.TU.supercontig_60.20, evm.TU.supercontig_55.28, evm.TU.supercontig_91.82, evm.TU.supercontig_1.45, evm.TU.supercontig_13.118, evm.TU.supercontig_21.133, evm.TU.supercontig_107.18, evm.TU.supercontig_25.190, evm.TU.supercontig_49.118, evm.TU.supercontig_5.169, evm.TU.supercontig_40.60, evm.TU.supercontig_8.170, evm.TU.supercontig_1128.1, evm.TU.supercontig_74.1, evm.TU.supercontig_2.31, evm.TU.supercontig_50.139, evm.TU.contig_36471, evm.TU.supercontig_75.89, evm.TU.supercontig_23.48,
evm.TU.supercontig_37.106, evm.TU.supercontig_1667.1, evm.TU.supercontig_258.8, evm.TU.supercontig_435.6, evm.TU.supercontig_11.28, evm.TU.supercontig_56.19, evm.TU.supercontig_34.63, evm.TU.supercontig_4.91, evm.TU.contig_34499, evm.TU.supercontig_571.1, evm.TU.supercontig_66.123, evm.TU.supercontig_183.3, evm.TU.supercontig_124.53, evm.TU.supercontig_124.54, evm.TU.contig_33459, evm.TU.supercontig_132.7, evm.TU.contig_34038, evm.TU.supercontig_25.72, evm.TU.supercontig_39.42, evm.TU.supercontig_20.92, evm.TU.supercontig_86.56, evm.TU.supercontig_69.40, evm.TU.supercontig_6.338, evm.TU.contig_45528, evm.TU.supercontig_3016.1,
evm.TU.supercontig_12.287, evm.TU.supercontig_29.46, gevm.TU.contig_33378.1, evm.TU.supercontig_233.24, evm.TU.supercontig_58.24, evm.TU.supercontig_74.17, evm.TU.supercontig_23.10, evm.TU.supercontig_160.12, evm.TU.supercontig_29.124, evm.TU.supercontig_70.84, evm.TU.supercontig_5.9, gevm.TU.contig_39722.1, evm.TU.supercontig_28.18, evm.TU.supercontig_29.147, evm.TU.supercontig_1.307, evm.TU.supercontig_634.3, evm.TU.supercontig_84.96, evm.TU.supercontig_26.266, evm.TU.supercontig_195.17, gevm.TU.contig_29031.1, gevm.TU.contig_26343.6, evm.TU.contig_44644, evm.TU.supercontig_3785.2, evm.TU.supercontig_29.71, evm.TU.supercontig_2.420,
evm.TU.supercontig_332.7, evm.TU.supercontig_24.9, evm.TU.supercontig_1322.1, evm.TU.supercontig_175.5, evm.TU.supercontig_26.29, evm.TU.supercontig_225.10, evm.TU.supercontig_46.112, evm.TU.supercontig_17.104, evm.TU.supercontig_33.120, evm.TU.supercontig_101.33, evm.TU.supercontig_1500.1, evm.TU.supercontig_26.317, evm.TU.supercontig_29.79, evm.TU.supercontig_152.70, evm.TU.supercontig_329.1, gevm.TU.contig_30701.2, evm.TU.supercontig_19.39, evm.TU.supercontig_49.37, evm.TU.supercontig_36.32, evm.TU.supercontig_6.333, evm.TU.supercontig_16.52, evm.TU.supercontig_897.2, evm.TU.supercontig_27.133, evm.TU.supercontig_18.14, evm.TU.supercontig_127.31,
evm.TU.supercontig_297.2, evm.TU.supercontig_171.25, evm.TU.supercontig_87.69, evm.TU.supercontig_5.129, evm.TU.supercontig_144.8, evm.TU.supercontig_78.26, evm.TU.supercontig_52.116, evm.TU.supercontig_1414.1, evm.TU.supercontig_29.171, evm.TU.supercontig_15.15, evm.TU.supercontig_3.281, evm.TU.supercontig_149.14, evm.TU.supercontig_1026.2, evm.TU.supercontig_98.70, evm.TU.supercontig_36.189, evm.TU.supercontig_13.201, evm.TU.supercontig_8.259, evm.TU.contig_35655, evm.TU.supercontig_1301.1, evm.TU.supercontig_27.178, evm.TU.supercontig_67.55, evm.TU.supercontig_1246.1, evm.TU.supercontig_3.67, evm.TU.supercontig_276.7, evm.TU.supercontig_56.62,
evm.TU.supercontig_1.152, evm.TU.supercontig_41.52, evm.TU.supercontig_27.216, evm.TU.supercontig_10.184, evm.TU.supercontig_102.22, evm.TU.contig_32334, evm.TU.supercontig_26.225, evm.TU.supercontig_13.133, evm.TU.supercontig_987.4, evm.TU.supercontig_51.143, evm.TU.supercontig_18.172, evm.TU.supercontig_3.363, evm.TU.supercontig_6.217, evm.TU.supercontig_112.49, evm.TU.supercontig_89.34, evm.TU.supercontig_8.322, evm.TU.supercontig_125.7, evm.TU.supercontig_142.45, evm.TU.supercontig_6.282, evm.TU.supercontig_44.78, evm.TU.supercontig_21.136, evm.TU.supercontig_29.83, evm.TU.supercontig_198.40, evm.TU.supercontig_103.18, evm.TU.supercontig_209.42,
gevm.TU.contig_28125.3, evm.TU.supercontig_214.2, evm.TU.supercontig_131.88, evm.TU.supercontig_0.145, evm.TU.supercontig_174.12, evm.TU.supercontig_14.179, evm.TU.supercontig_23.147, evm.TU.supercontig_54.18, evm.TU.supercontig_208.2, evm.TU.supercontig_6.303, evm.TU.supercontig_142.41, evm.TU.supercontig_386.4, evm.TU.supercontig_2511.1, evm.TU.supercontig_48.217, evm.TU.supercontig_34.82, evm.TU.supercontig_480.2, evm.TU.supercontig_92.44, evm.TU.supercontig_3885.2, evm.TU.supercontig_3672.1, evm.TU.supercontig_205.21, evm.TU.contig_27975, evm.TU.supercontig_25.59, evm.TU.supercontig_12.32, evm.TU.supercontig_1379.5, evm.TU.supercontig_64.17,
evm.TU.supercontig_224.2, evm.TU.supercontig_7.145, evm.TU.supercontig_25.192, evm.TU.supercontig_48.141, evm.TU.contig_33460, evm.TU.supercontig_74.92, evm.TU.supercontig_16.130, evm.TU.supercontig_1.93, evm.TU.supercontig_44.136, evm.TU.supercontig_34.176, evm.TU.supercontig_2529.1, evm.TU.supercontig_155.32, evm.TU.supercontig_26.214, evm.TU.supercontig_1.212, evm.TU.supercontig_2977.1, evm.TU.supercontig_94.56, evm.TU.supercontig_16.162, evm.TU.supercontig_76.25, evm.TU.supercontig_700.5, evm.TU.supercontig_9.58, evm.TU.supercontig_81.129, evm.TU.supercontig_57.7, evm.TU.supercontig_48.198, evm.TU.supercontig_65.28, evm.TU.supercontig_50.119,
evm.TU.supercontig_2.227, evm.TU.supercontig_136.53, evm.TU.supercontig_10.236, evm.TU.contig_39681, evm.TU.supercontig_357.3, evm.TU.supercontig_60.41, evm.TU.supercontig_51.37, evm.TU.supercontig_2.340, evm.TU.contig_38326, evm.TU.supercontig_1379.3, evm.TU.supercontig_52.125, evm.TU.supercontig_12.170, evm.TU.supercontig_45.17, evm.TU.supercontig_458.2, evm.TU.supercontig_1.55, evm.TU.supercontig_479.2, gevm.TU.contig_31432.1, evm.TU.supercontig_21.13, evm.TU.supercontig_259.6, evm.TU.supercontig_116.89, evm.TU.supercontig_107.40, evm.TU.supercontig_20.227, evm.TU.supercontig_198.34, evm.TU.supercontig_88.56, evm.TU.supercontig_146.46,
evm.TU.supercontig_148.1, evm.TU.supercontig_13.259, evm.TU.supercontig_3.149, evm.TU.supercontig_38.31, evm.TU.supercontig_35.22, evm.TU.contig_42003, evm.TU.supercontig_8.31, evm.TU.supercontig_170.24, evm.TU.supercontig_25.152, evm.TU.supercontig_33.113, evm.TU.supercontig_4.188, evm.TU.supercontig_9.300, evm.TU.supercontig_6.271, evm.TU.supercontig_6.55, evm.TU.supercontig_187.27, evm.TU.supercontig_6.116, evm.TU.supercontig_131.22, evm.TU.contig_32653, evm.TU.supercontig_2911.1, evm.TU.supercontig_202.12, evm.TU.contig_32926, evm.TU.supercontig_25.161, evm.TU.supercontig_0.133, evm.TU.supercontig_6.58, evm.TU.supercontig_70.89,
evm.TU.supercontig_189.26, evm.TU.supercontig_19.124, evm.TU.supercontig_378.1, evm.TU.supercontig_36.5, evm.TU.supercontig_119.34, evm.TU.supercontig_126.35, evm.TU.supercontig_107.122, evm.TU.supercontig_9.26, evm.TU.supercontig_11.122, evm.TU.supercontig_3.344, evm.TU.supercontig_467.2, evm.TU.contig_35936, evm.TU.supercontig_3.167, evm.TU.supercontig_93.6, evm.TU.supercontig_95.38, evm.TU.supercontig_42.137, evm.TU.supercontig_103.74, evm.TU.supercontig_77.90, evm.TU.supercontig_129.78, evm.TU.supercontig_7.21, evm.TU.supercontig_1.31, evm.TU.supercontig_98.7, evm.TU.supercontig_13.299, evm.TU.supercontig_106.42, evm.TU.supercontig_2.39,
evm.TU.supercontig_13.187, evm.TU.supercontig_113.8, evm.TU.supercontig_321.3, evm.TU.supercontig_66.121, evm.TU.supercontig_14.80, evm.TU.supercontig_15.31, evm.TU.supercontig_326.3, evm.TU.supercontig_10.108, evm.TU.supercontig_84.22, evm.TU.supercontig_42.113, evm.TU.supercontig_3.511, evm.TU.supercontig_1437.1, gevm.TU.contig_28699.3, evm.TU.supercontig_178.16, evm.TU.supercontig_35.49, evm.TU.supercontig_112.21, evm.TU.contig_35268, evm.TU.contig_30685, evm.TU.supercontig_16.199, evm.TU.supercontig_9.42, evm.TU.supercontig_58.40, evm.TU.supercontig_94.70, evm.TU.supercontig_15.19, evm.TU.supercontig_3.233, evm.TU.supercontig_2.189,
evm.TU.supercontig_39.5, evm.TU.supercontig_70.77, evm.TU.supercontig_473.1, evm.TU.contig_35890, evm.TU.supercontig_19.270, evm.TU.supercontig_230.1, evm.TU.supercontig_7.16, evm.TU.supercontig_69.45, evm.TU.supercontig_112.96, evm.TU.supercontig_36.187, evm.TU.supercontig_35.1, evm.TU.supercontig_9.312, evm.TU.supercontig_828.4, evm.TU.supercontig_2.149, evm.TU.supercontig_178.10, evm.TU.supercontig_33.179, evm.TU.supercontig_109.12, evm.TU.supercontig_129.57, evm.TU.supercontig_5.11, evm.TU.supercontig_718.3, evm.TU.supercontig_14.227, evm.TU.supercontig_148.34, evm.TU.supercontig_90.52, evm.TU.supercontig_152.68, evm.TU.supercontig_150.46,
evm.TU.supercontig_126.19, evm.TU.supercontig_228.27, evm.TU.supercontig_113.3, evm.TU.supercontig_3.134, evm.TU.supercontig_228.25, evm.TU.supercontig_0.18, evm.TU.supercontig_55.69, evm.TU.supercontig_94.39, evm.TU.supercontig_107.8, evm.TU.supercontig_36.186, evm.TU.supercontig_166.42, evm.TU.contig_35712, evm.TU.supercontig_15.63, evm.TU.supercontig_15.84, evm.TU.supercontig_65.92, evm.TU.supercontig_82.19, evm.TU.supercontig_47.89, evm.TU.supercontig_46.135, evm.TU.supercontig_65.2, evm.TU.supercontig_1974.1, evm.TU.supercontig_36.58, evm.TU.supercontig_332.8, evm.TU.supercontig_229.11, evm.TU.supercontig_34.43, evm.TU.supercontig_25.140,
evm.TU.supercontig_303.3, evm.TU.supercontig_140.28, evm.TU.supercontig_62.45, evm.TU.supercontig_26.156, evm.TU.supercontig_344.2, evm.TU.supercontig_231.7, evm.TU.supercontig_39.27, evm.TU.supercontig_49.124, evm.TU.supercontig_182.16, gevm.TU.contig_24967.7, evm.TU.supercontig_7.204, evm.TU.supercontig_73.21, evm.TU.supercontig_80.5, evm.TU.supercontig_107.4, evm.TU.supercontig_50.3, evm.TU.supercontig_22.6, evm.TU.supercontig_303.7, gevm.TU.contig_28481.2, evm.TU.supercontig_8.171, evm.TU.supercontig_92.100, evm.TU.supercontig_121.23, evm.TU.supercontig_3.466, evm.TU.supercontig_73.3, evm.TU.supercontig_1.111, evm.TU.supercontig_18.73,
evm.TU.supercontig_112.88, evm.TU.supercontig_77.42, evm.TU.supercontig_4.129, evm.TU.supercontig_53.45, evm.TU.supercontig_59.45, evm.TU.supercontig_2373.3, evm.TU.supercontig_41.93, evm.TU.supercontig_133.14, evm.TU.supercontig_119.71, evm.TU.supercontig_77.15, evm.TU.supercontig_96.70, evm.TU.contig_33425, evm.TU.supercontig_9.193, evm.TU.supercontig_7.130, evm.TU.supercontig_188.24, evm.TU.supercontig_122.15, evm.TU.supercontig_232.2, evm.TU.supercontig_115.54, evm.TU.supercontig_486.2, evm.TU.supercontig_213.12, evm.TU.supercontig_5.359, evm.TU.supercontig_27.228, evm.TU.supercontig_2422.2, evm.TU.supercontig_29.132, evm.TU.supercontig_200.3,
evm.TU.supercontig_54.84, evm.TU.supercontig_111.41, evm.TU.supercontig_13.205, evm.TU.supercontig_135.33, evm.TU.supercontig_103.73, evm.TU.supercontig_61.30, evm.TU.supercontig_10.76, evm.TU.supercontig_170.42, evm.TU.supercontig_7.147, evm.TU.supercontig_92.59, evm.TU.supercontig_44.2, evm.TU.supercontig_26.106, evm.TU.supercontig_88.41, evm.TU.contig_36770, evm.TU.supercontig_1118.1, evm.TU.supercontig_92.94, evm.TU.supercontig_131.4, evm.TU.supercontig_132.10, evm.TU.supercontig_36.142, evm.TU.supercontig_17.31, evm.TU.supercontig_15.140, evm.TU.supercontig_111.59, evm.TU.supercontig_802.1, evm.TU.supercontig_4.65, evm.TU.supercontig_44.131,
evm.TU.supercontig_20.183, evm.TU.supercontig_246.13, evm.TU.supercontig_2.193, evm.TU.supercontig_75.2, evm.TU.supercontig_136.4, evm.TU.supercontig_80.32, evm.TU.supercontig_72.25, evm.TU.supercontig_98.38, evm.TU.supercontig_25.209, evm.TU.supercontig_65.24, evm.TU.supercontig_65.79, evm.TU.supercontig_16.49, evm.TU.supercontig_91.27, evm.TU.supercontig_10.262, evm.TU.supercontig_66.10, evm.TU.supercontig_6.28, evm.TU.supercontig_150.29, evm.TU.supercontig_5.176, evm.TU.supercontig_17.7, evm.TU.supercontig_16.12, evm.TU.supercontig_2.339, evm.TU.supercontig_81.48, evm.TU.supercontig_92.109, evm.TU.supercontig_46.178, evm.TU.supercontig_34.110,
evm.TU.supercontig_1.279, evm.TU.supercontig_20.236, evm.TU.supercontig_20.128, evm.TU.supercontig_73.93, evm.TU.supercontig_897.1, evm.TU.supercontig_49.140, evm.TU.supercontig_5.315, evm.TU.supercontig_250.12, evm.TU.supercontig_34.183, evm.TU.supercontig_51.83, evm.TU.supercontig_1.62, evm.TU.supercontig_27.124, evm.TU.supercontig_102.4, evm.TU.supercontig_152.60, evm.TU.supercontig_172.2, evm.TU.supercontig_19.272, evm.TU.supercontig_135.47, evm.TU.supercontig_29.157, evm.TU.supercontig_2.160, evm.TU.supercontig_65.64, gevm.TU.contig_33096.1, evm.TU.supercontig_112.94, evm.TU.supercontig_6.263, evm.TU.supercontig_33.103, gevm.TU.contig_27001.1,
evm.TU.contig_39412, evm.TU.supercontig_247.4, evm.TU.supercontig_99.10, evm.TU.supercontig_18.99, evm.TU.supercontig_7.56, evm.TU.contig_39939, evm.TU.supercontig_103.16, evm.TU.supercontig_13.110, evm.TU.supercontig_6.365, evm.TU.supercontig_31.24, evm.TU.supercontig_97.93, evm.TU.supercontig_284.3, evm.TU.supercontig_101.9, evm.TU.supercontig_201.2, evm.TU.supercontig_95.75, evm.TU.contig_41782, evm.TU.supercontig_1170.1, evm.TU.supercontig_37.138, evm.TU.supercontig_196.7, evm.TU.supercontig_74.82, evm.TU.contig_26555, evm.TU.supercontig_1008.1, evm.TU.contig_38626, evm.TU.supercontig_83.45, evm.TU.supercontig_23.148,
evm.TU.supercontig_54.21, evm.TU.supercontig_10.113, evm.TU.supercontig_2.170, evm.TU.supercontig_72.49, evm.TU.supercontig_5.128, evm.TU.supercontig_173.5, evm.TU.contig_41516, evm.TU.supercontig_76.10, evm.TU.contig_34370, evm.TU.supercontig_38.70, evm.TU.supercontig_88.61, evm.TU.supercontig_129.6, evm.TU.supercontig_254.5, evm.TU.supercontig_39.63, evm.TU.supercontig_228.2, evm.TU.supercontig_65.100, evm.TU.supercontig_292.6, evm.TU.supercontig_75.41, evm.TU.supercontig_215.1, evm.TU.supercontig_64.55, evm.TU.supercontig_150.18, evm.TU.supercontig_754.5, evm.TU.supercontig_18.115, evm.TU.supercontig_124.43, evm.TU.supercontig_34.198,
evm.TU.supercontig_27.204, evm.TU.supercontig_92.43, evm.TU.supercontig_7.40, evm.TU.supercontig_19.104, evm.TU.supercontig_120.26, evm.TU.supercontig_146.5, gevm.TU.contig_30615.2, evm.TU.supercontig_81.163, evm.TU.contig_36694, evm.TU.supercontig_210.7, evm.TU.supercontig_182.5, evm.TU.supercontig_8.233, evm.TU.supercontig_96.4, evm.TU.supercontig_62.6, evm.TU.contig_37401, evm.TU.supercontig_122.25, evm.TU.supercontig_15.146, evm.TU.supercontig_107.39, evm.TU.supercontig_249.13, evm.TU.supercontig_20.17, evm.TU.supercontig_137.5, evm.TU.supercontig_7.221, evm.TU.supercontig_5.351, evm.TU.supercontig_5.152, evm.TU.supercontig_7.256,
gevm.TU.contig_32558.2, evm.TU.supercontig_973.4, evm.TU.supercontig_1.283, evm.TU.supercontig_77.74, evm.TU.supercontig_20.110, evm.TU.supercontig_46.79, evm.TU.contig_36628, evm.TU.supercontig_247.2, evm.TU.supercontig_211.37, evm.TU.supercontig_21.230, evm.TU.supercontig_59.38, evm.TU.supercontig_128.33, evm.TU.supercontig_3019.2, evm.TU.supercontig_66.25, evm.TU.supercontig_64.44, evm.TU.contig_33773, evm.TU.supercontig_700.1, evm.TU.supercontig_107.3, evm.TU.supercontig_57.24, evm.TU.supercontig_32.97, evm.TU.supercontig_53.22, evm.TU.supercontig_25.60, evm.TU.supercontig_104.109, evm.TU.supercontig_3599.1, evm.TU.contig_31183,
evm.TU.supercontig_386.7, evm.TU.supercontig_9.236, evm.TU.supercontig_14.153, evm.TU.contig_43067, evm.TU.supercontig_27.171, evm.TU.supercontig_87.103, evm.TU.supercontig_95.8, evm.TU.supercontig_28.137, evm.TU.supercontig_30.28, evm.TU.supercontig_19.98, evm.TU.supercontig_203.5, evm.TU.supercontig_89.57, evm.TU.supercontig_184.19, evm.TU.supercontig_107.35, evm.TU.supercontig_4.158, evm.TU.supercontig_7.121, evm.TU.supercontig_52.153, gevm.TU.contig_26343.1, evm.TU.supercontig_157.5, evm.TU.supercontig_1834.2, evm.TU.contig_33769, evm.TU.contig_34506, evm.TU.supercontig_142.35, evm.TU.contig_47520, evm.TU.supercontig_727.1,
evm.TU.contig_35052, evm.TU.contig_26180, evm.TU.supercontig_64.80, evm.TU.supercontig_43.104, evm.TU.supercontig_27.202, evm.TU.supercontig_32.132, evm.TU.supercontig_194.10, evm.TU.supercontig_132.13, evm.TU.supercontig_169.3, evm.TU.supercontig_59.82, evm.TU.supercontig_83.80, evm.TU.supercontig_3.4, evm.TU.supercontig_30.86, evm.TU.supercontig_107.55, evm.TU.supercontig_9.221, evm.TU.supercontig_32.103, evm.TU.supercontig_3.449, evm.TU.supercontig_74.80, evm.TU.supercontig_122.29, evm.TU.supercontig_292.5, evm.TU.supercontig_16.79, evm.TU.supercontig_55.153, evm.TU.contig_33832, gevm.TU.contig_33276.3, evm.TU.supercontig_102.40,
evm.TU.supercontig_29.22, evm.TU.supercontig_171.4, evm.TU.supercontig_136.72, evm.TU.supercontig_84.115, evm.TU.supercontig_134.4, evm.TU.supercontig_17.63, evm.TU.supercontig_37.13, evm.TU.supercontig_159.5, evm.TU.contig_44997, evm.TU.supercontig_7.225, evm.TU.supercontig_59.6, evm.TU.supercontig_34.59, evm.TU.supercontig_141.19, evm.TU.supercontig_89.38, evm.TU.supercontig_9.188, evm.TU.supercontig_92.82, evm.TU.supercontig_83.90, evm.TU.supercontig_16.161, evm.TU.supercontig_38.66, evm.TU.supercontig_31.21, evm.TU.supercontig_4.67, evm.TU.supercontig_13.5, evm.TU.supercontig_6.254, evm.TU.supercontig_1036.1, evm.TU.supercontig_81.85,
evm.TU.supercontig_19.147, evm.TU.supercontig_5.212, evm.TU.supercontig_78.23, evm.TU.supercontig_48.159, evm.TU.supercontig_38.67, evm.TU.supercontig_60.90, evm.TU.supercontig_90.19, evm.TU.supercontig_12.147, evm.TU.supercontig_115.65, evm.TU.supercontig_0.91, evm.TU.contig_35109, evm.TU.supercontig_12.98, evm.TU.supercontig_3.202, evm.TU.supercontig_596.2, evm.TU.supercontig_103.67, evm.TU.supercontig_143.14, evm.TU.supercontig_609.1, evm.TU.supercontig_65.20, evm.TU.supercontig_8.100, evm.TU.supercontig_25.156, evm.TU.supercontig_195.20, evm.TU.supercontig_12.124, evm.TU.supercontig_86.17, evm.TU.supercontig_7.123, evm.TU.supercontig_217.10,
evm.TU.supercontig_181.2, evm.TU.supercontig_145.2, evm.TU.supercontig_58.25, evm.TU.supercontig_41.90, evm.TU.supercontig_6.323, evm.TU.supercontig_94.36, evm.TU.supercontig_117.28, evm.TU.supercontig_145.14, evm.TU.supercontig_1218.1, evm.TU.supercontig_3534.1, evm.TU.supercontig_1195.2, evm.TU.supercontig_1.202, evm.TU.supercontig_60.75, evm.TU.supercontig_3.68, evm.TU.supercontig_15.66, evm.TU.supercontig_8.93, evm.TU.supercontig_6.43, gevm.TU.contig_28586.4, evm.TU.supercontig_49.66, evm.TU.supercontig_49.77, evm.TU.supercontig_102.26, evm.TU.supercontig_18.232, evm.TU.supercontig_4.102, evm.TU.supercontig_30.54, evm.TU.supercontig_20.237,
evm.TU.supercontig_8.138, evm.TU.supercontig_54.31, evm.TU.supercontig_78.65, evm.TU.supercontig_67.39, evm.TU.contig_40747, evm.TU.supercontig_26.20, evm.TU.supercontig_65.97, evm.TU.supercontig_1.337, evm.TU.supercontig_1461.1, evm.TU.supercontig_69.79, evm.TU.supercontig_21.224, evm.TU.supercontig_36.116, evm.TU.supercontig_33.40, evm.TU.supercontig_107.44, evm.TU.supercontig_189.7, evm.TU.contig_30780, evm.TU.supercontig_995.1, evm.TU.supercontig_192.6, evm.TU.supercontig_71.22, evm.TU.supercontig_229.14, evm.TU.supercontig_13.121, evm.TU.contig_42483, evm.TU.supercontig_2919.1, evm.TU.supercontig_50.149, evm.TU.supercontig_131.67,
evm.TU.supercontig_19.278, evm.TU.supercontig_570.3, evm.TU.supercontig_123.45, evm.TU.supercontig_142.22, evm.TU.supercontig_5.64, evm.TU.supercontig_53.14, evm.TU.supercontig_75.20, evm.TU.supercontig_192.2, evm.TU.supercontig_69.88
